Alanine and Aspartate Metabolism in Massilia alkalitolerans DSM 17462
Subsystem of EMBL GEMs Massilia alkalitolerans DSM 17462, a genome-scale metabolic model of Massilia alkalitolerans DSM 17462. It holds 9 reactions and 14 genes.
The model file names no subsystems; reactions are grouped by the subsystem or pathway that their identifiers have in BiGG, VMH, KEGG or MetaCyc, so a group may be only a fragment of its pathway.

1. Alanine racemase, EC 5.1.1.1
   L-Alanine <=> D-Alanine  (cytosol)
   Genes: WP_027865003.1 or WP_027866015.1

2. D-Amino acid dehydrogenase, EC 1.4.99.1
   D-Alanine + FAD + H2O => FADH2 + Ammonium + Pyruvate  (cytosol)
   Genes: WP_027866014.1

3. L-alanine transaminase, EC 2.6.1.2
   2-Oxoglutarate + L-Alanine <=> L-Glutamate + Pyruvate  (cytosol)
   Genes: WP_027863789.1 or WP_027866768.1 or WP_051306377.1

4. Aspartate transaminase, EC 2.6.1.1
   2-Oxoglutarate + L-Aspartate <=> L-Glutamate + Oxaloacetate  (cytosol)
   Genes: WP_027866768.1 or WP_027867429.1 or WP_036214214.1 or WP_051306377.1

5. Aspartate semialdehyde dehydrogenase  irreversible, EC 1.2.1.11
   4-Phospho-L-aspartate + H+ + NADPH => L-Aspartate 4-semialdehyde + NADP+ + Phosphate  (cytosol)
   Genes: WP_084416486.1

6. L-asparaginase, EC 3.5.1.38
   L-Asparagine + H2O => L-Aspartate + Ammonium  (periplasm)
   Genes: WP_027864921.1

7. L-asparaginase, EC 3.5.1.38
   L-Asparagine + H2O => L-Aspartate + Ammonium  (cytosol)
   Genes: WP_027864195.1 or WP_027864921.1 or WP_027867116.1

8. Asparagine synthase (glutamine-hydrolysing), EC 6.3.5.4
   L-Aspartate + ATP + L-Glutamine + H2O => AMP + L-Asparagine + L-Glutamate + H+ + Diphosphate  (cytosol)
   Genes: WP_027864552.1

9. L-aspartate oxidase, EC 1.4.3.2
   L-Aspartate + H2O + O2 => Hydrogen peroxide + Ammonium + Oxaloacetate  (cytosol)
   Genes: WP_027864075.1

Genes: WP_027865003.1, WP_027866015.1, WP_027863789.1, WP_027866768.1, WP_051306377.1, WP_084416486.1, WP_027864195.1, WP_027864921.1, WP_027867116.1, WP_027864552.1, WP_027864075.1, WP_027867429.1, WP_036214214.1, WP_027866014.1